One carbon pool by folate - Rufibacter sp. DG15C
KEGG pathway rud00670
Organism: Rufibacter sp. DG15C (Prokaryotes > Bacteria > Bacteroidota > Rufibacter)
Derived from the reference map by orthology, which does not show that the pathway is active here.
Class: Metabolism > Metabolism of cofactors and vitamins

[Cysteine biosynthesis, homocysteine + serine => cysteine (module M00338, complete in this genome)]
Step 1: L-Serine + L-Homocysteine => L-Cystathionine. L-Serine + L-Homocysteine <=> L-Cystathionine + H2O (R01290, EC 4.2.1.22). Catalysed by cystathionine beta-synthase: TH61_03310.
Step 2: L-Cystathionine => L-Cysteine. L-Cystathionine + H2O <=> L-Cysteine + Ammonia + 2-Oxobutanoate (R01001, EC 4.4.1.1). Catalysed by cystathionine gamma-lyase: TH61_02765.

[Methionine degradation (module M00035, partly present)]
Step 1: L-Methionine => S-Adenosyl-L-methionine. Orthophosphate + Diphosphate + S-Adenosyl-L-methionine <=> ATP + L-Methionine + H2O (R00177, EC 2.5.1.6). Catalysed by S-adenosylmethionine synthetase: TH61_09195.
Step 2: S-Adenosyl-L-methionine => S-Adenosyl-L-homocysteine. Reaction R04858. No gene is listed for this step.
Step 3: S-Adenosyl-L-homocysteine => L-Homocysteine. S-Adenosyl-L-homocysteine + H2O <=> Adenosine + L-Homocysteine (R00192, EC 3.13.2.1). Catalysed by adenosylhomocysteinase: TH61_09430.
Step 4: L-Serine + L-Homocysteine => L-Cystathionine. Reaction R01290 (TH61_03310), as in step 1 of module M00338.

[C1-unit interconversion, prokaryotes (module M00140, partly present)]
Step 1: Tetrahydrofolate <=> 5,10-Methylenetetrahydrofolate. 5,10-Methylenetetrahydrofolate + Glycine + H2O <=> Tetrahydrofolate + L-Serine (R00945, EC 2.1.2.1). Catalysed by glycine hydroxymethyltransferase: glyA (TH61_05895).
Step 2: 5,10-Methylenetetrahydrofolate <=> 5,10-Methenyltetrahydrofolate. 5,10-Methylenetetrahydrofolate + NADP+ <=> 5,10-Methenyltetrahydrofolate + NADPH (R01220, EC 1.5.1.5). Catalysed by methylenetetrahydrofolate dehydrogenase (NADP+) / methenyltetrahydrofolate cyclohydrolase: TH61_15600.
Step 3: 5,10-Methenyltetrahydrofolate <=> 10-Formyltetrahydrofolate. 5,10-Methenyltetrahydrofolate + H2O <=> 10-Formyltetrahydrofolate + H+ (R01655, EC 3.5.4.9). Catalysed by methylenetetrahydrofolate dehydrogenase (NADP+) / methenyltetrahydrofolate cyclohydrolase: TH61_15600.
Step 4: 10-Formyltetrahydrofolate <=> Tetrahydrofolate. Reaction R00943. No gene is listed for this step.

[Further reactions]
  5-Methyltetrahydrofolate <=> Tetrahydrofolate. 5-Methyltetrahydrofolate + L-Homocysteine <=> Tetrahydrofolate + L-Methionine (R00946, EC 2.1.1.13). Catalysed by 5-methyltetrahydrofolate--homocysteine methyltransferase: TH61_03215.
  Tetrahydrofolate <=> 5,10-Methylenetetrahydrofolate. [Protein]-S8-aminomethyldihydrolipoyllysine + Tetrahydrofolate <=> Dihydrolipoylprotein + 5,10-Methylenetetrahydrofolate + Ammonia (R04125, EC 2.1.2.10). Catalysed by glycine cleavage system T protein (aminomethyltransferase): TH61_02385.
  5,10-Methylenetetrahydrofolate <=> Dihydrofolate. dUMP + 5,10-Methylenetetrahydrofolate <=> Dihydrofolate + dTMP (R02101, EC 2.1.1.45). Catalysed by thymidylate synthase: TH61_15170.
  Dihydrofolate <=> Tetrahydrofolate. Tetrahydrofolate + NAD+ <=> Dihydrofolate + NADH + H+ (R00936, EC 1.5.1.3). Catalysed by dihydrofolate reductase: TH61_00705.
  Dihydrofolate <=> Tetrahydrofolate. Tetrahydrofolate + NADP+ <=> Dihydrofolate + NADPH + H+ (R00939, EC 1.5.1.3). Catalysed by dihydrofolate reductase: TH61_00705.
  5,10-Methylenetetrahydrofolate => 5-Methyltetrahydrofolate. 5-Methyltetrahydrofolate + NAD+ <=> 5,10-Methylenetetrahydrofolate + NADH + H+ (R07168, EC 1.5.1.54). Catalysed by methylenetetrahydrofolate reductase (NADH): TH61_03220.
  5,10-Methenyltetrahydrofolate => Folinic acid. Folinic acid <=> 5,10-Methenyltetrahydrofolate + H2O (R02300, EC 2.1.2.10). Catalysed by glycine cleavage system T protein (aminomethyltransferase): TH61_02385.
  Folinic acid => 5,10-Methenyltetrahydrofolate. ATP + Folinic acid + H+ <=> ADP + Orthophosphate + 5,10-Methenyltetrahydrofolate (R02301, EC 6.3.3.2). Catalysed by 5-formyltetrahydrofolate cyclo-ligase: TH61_08275.
  5,10-Methenyltetrahydrofolate => Tetrahydrofolate. 5'-Phosphoribosylglycinamide + 5,10-Methenyltetrahydrofolate + H2O <=> 5'-Phosphoribosyl-N-formylglycinamide + Tetrahydrofolate (R04326, EC 2.1.2.2). Catalysed by phosphoribosylglycinamide formyltransferase 1: TH61_03165.
  10-Formyltetrahydrofolate <=> Tetrahydrofolate. 10-Formyltetrahydrofolate + 5'-Phosphoribosylglycinamide <=> Tetrahydrofolate + 5'-Phosphoribosyl-N-formylglycinamide (R04325, EC 2.1.2.2). Catalysed by phosphoribosylglycinamide formyltransferase 1: TH61_03165.
  10-Formyltetrahydrofolate <=> Tetrahydrofolate. 10-Formyltetrahydrofolate + 1-(5'-Phosphoribosyl)-5-amino-4-imidazolecarboxamide <=> Tetrahydrofolate + 1-(5'-Phosphoribosyl)-5-formamido-4-imidazolecarboxamide (R04560, EC 2.1.2.3). Catalysed by phosphoribosylaminoimidazolecarboxamide formyltransferase / IMP cyclohydrolase: TH61_03160.
  Folate => Tetrahydrofolate. Tetrahydrofolate + 2 NAD+ <=> Folate + 2 NADH + 2 H+ (R00937, EC 1.5.1.3). Catalysed by dihydrofolate reductase: TH61_00705.
  Folate => Tetrahydrofolate. Tetrahydrofolate + 2 NADP+ <=> Folate + 2 NADPH + 2 H+ (R00940, EC 1.5.1.3). Catalysed by dihydrofolate reductase: TH61_00705.
  Folate <=> Dihydrofolate. Dihydrofolate + NAD+ <=> Folate + NADH + H+ (R02235, EC 1.5.1.3). Catalysed by dihydrofolate reductase: TH61_00705.
  Folate <=> Dihydrofolate. Dihydrofolate + NADP+ <=> Folate + NADPH + H+ (R02236, EC 1.5.1.3). Catalysed by dihydrofolate reductase: TH61_00705.

[Other genes on the map]
  TH61_04620: glycine dehydrogenase [K00281; EC 1.4.4.2]
  TH61_04510: dihydrolipoamide dehydrogenase [K00382; EC 1.8.1.4]
  TH61_05465: dihydrolipoamide dehydrogenase [K00382; EC 1.8.1.4]
  TH61_11930: hypothetical protein [K00382; EC 1.8.1.4]
  TH61_03915: glycine cleavage system protein H [K02437]

[Modules complete in this genome]
  Tetrahydrofolate biosynthesis, GTP => THF (M00126)
  Cysteine biosynthesis, homocysteine + serine => cysteine (M00338)
  Glycine cleavage system (M00621)
